A KEGG organism pathway
Organism: Nitrosopumilus cobalaminigenes (Prokaryotes > Archaea > Nitrososphaerota > Nitrosopumilus)
The steps and any description are KEGG's general ones. This genome's genes are matched to them by orthology.

Genes
* C5F47_07000: DNA primase [K02316; EC 2.7.7.101]
* C5F47_01005: ribonuclease HI [K03469; EC 3.1.26.4]
* C5F47_07405: ribonuclease HII [K03470; EC 3.1.26.4]
* C5F47_03840: DNA mismatch repair protein MutH [K02319; EC 2.7.7.7]
* C5F47_00010: DNA polymerase II [K02323; EC 2.7.7.7]
* C5F47_09290: DNA polymerase II large subunit [K02322; EC 2.7.7.7]
* C5F47_01300: ATPase [K10726; EC 5.6.2.3]
* C5F47_00385: DNA primase [K02683; EC 2.7.7.102]
* C5F47_00380: DNA primase [K18882]
* pcn (C5F47_09065): proliferating cell nuclear antigen (pcna) [K04802]
* C5F47_01290: replication factor C small subunit [K04801]
* C5F47_01445: replication protein C [K04800]
* C5F47_05550: flap endonuclease-1 [K04799; EC 3.1.-.-]
* C5F47_03280: ATP-dependent DNA ligase [K10747; EC 6.5.1.1, 6.5.1.6, 6.5.1.7]

Name of this pathway: DNA replication - Nitrosopumilus cobalaminigenes
KEGG pathway ncl03030
Class: Genetic Information Processing > Replication and repair

A complex network of interacting proteins and enzymes is required for DNA replication. Generally, DNA replication follows a multistep enzymatic pathway. At the DNA replication fork, a DNA helicase (DnaB or MCM complex) precedes the DNA synthetic machinery and unwinds the duplex parental DNA in cooperation with the SSB or RPA. On the leading strand, replication occurs continuously in a 5 to 3 direction, whereas on the lagging strand, DNA replication occurs discontinuously by synthesis and joining of short Okazaki fragments. In prokaryotes, the leading strand replication apparatus consists of a DNA polymerase (pol III core), a sliding clamp (beta), and a clamp loader (gamma delta complex). The DNA primase (DnaG) is needed to form RNA primers. Normally, during replication of the lagging-strand DNA template, an RNA primer is removed either by an RNase H or by the 5 to 3 exonuclease activity of DNA pol I, and the DNA ligase joins the Okazaki fragments. In eukaryotes, three DNA polymerases (alpha, delta, and epsilon) have been identified. DNA primase forms a permanent complex with DNA polymerase alpha. PCNA and RFC function as a clamp and a clamp loader. FEN 1 and RNase H1 remove the RNA from the Okazaki fragments and DNA ligase I joins the DNA.
